Polyuria
Mus musculus, Rat Genome Database disease ontology annotations

Urination of a large volume of urine with an increase in urinary frequency, commonly seen in diabetes (DIABETES MELLITUS; DIABETES INSIPIDUS).

Identifier: DOID:9005274
Synonyms: Polyurias
Parent terms: is a Urination Disorders; is a Urological Manifestations
Evidence codes: ISO sequence orthology

Genes annotated directly (21):
- Slc12a1 (solute carrier family 12, member 1): ISO from ClinVar PMID:25741868
- Clcnkb (chloride channel, voltage-sensitive Kb): ISO from ClinVar PMID:25741868
- Lep (leptin): ISO from CTD PMID:25086370
- Avpr2 (arginine vasopressin receptor 2): ISO from ClinVar PMID:10770218
- Hnf4a (hepatic nuclear factor 4, alpha): ISO from ClinVar PMID:10768098
- Wfs1 (wolframin ER transmembrane glycoprotein): ISO from ClinVar PMID:19042979
- Kcnq4 (potassium voltage-gated channel, subfamily Q, member 4): ISO from ClinVar PMID:25741868
- Prkca (protein kinase C, alpha): ISO from CTD PMID:25006961
- Abcc8 (ATP-binding cassette, sub-family C member 8): ISO from ClinVar PMID:10204114
- Ptges (prostaglandin E synthase): ISO from CTD PMID:19692487
- Atp6v0a4 (ATPase, H+ transporting, lysosomal V0 subunit A4): ISO from ClinVar PMID:25741868
- Setd5 (SET domain containing 5): ISO from ClinVar PMID:28492532
- Aqp2 (aquaporin 2): ISO PMID:10919858
- Clcn5 (chloride channel, voltage-sensitive 5): ISO from ClinVar
- Avp (arginine vasopressin): ISO PMID:10919858; ISO from CTD PMID:11012637
- Lepr (leptin receptor): ISO from CTD PMID:30689163
- Pdx1 (pancreatic and duodenal homeobox 1): ISO from ClinVar PMID:25741868
- Ugt1a1 (UDP glucuronosyltransferase 1 family, polypeptide A1): ISO PMID:20323028
- Insr (insulin receptor): ISO from ClinVar PMID:25741868
- Oxt (oxytocin): ISO from CTD PMID:20649851
- Cyp11b2 (cytochrome P450, family 11, subfamily b, polypeptide 2): ISO from ClinVar PMID:15240589
